Murein Recycling in Borrelia hispanica CRI
Subsystem of EMBL GEMs Borrelia hispanica CRI, a genome-scale metabolic model of Borrelia hispanica CRI. It holds 28 reactions and 15 genes.
The model file names no subsystems; reactions are grouped by the subsystem or pathway that their identifiers have in BiGG, VMH, KEGG or MetaCyc, so a group may be only a fragment of its pathway.

1. Murein D,D-endopeptidase (murein4px4px4p) (periplasm)
   H2O + Three disacharide linked murein units (tetrapeptide crosslinked tetrapeptide (A2pm->D-ala) & tetrapeptide corsslinked tetrapeptide (A2pm->D-ala)) (middle of chain) → Three disacharide linked murein units (tetrapeptide crosslinked tetrapeptide (A2pm->D-ala), one uncrosslinked tetrapaptide) (middle of chain)  (periplasm)

2. Murein lytic transglycosylase (murein4px4p4p) (periplasm)
   Three disacharide linked murein units (tetrapeptide crosslinked tetrapeptide (A2pm->D-ala), one uncrosslinked tetrapaptide) (middle of chain) → N-Acetyl-D-glucosamine(anhydrous)N-Acetylmuramyl-tetrapeptide + Two disacharide linked murein units, tetrapeptide corsslinked tetrapeptide (A2pm->D-ala) (middle of chain)  (periplasm)
   Genes: WP_051373910.1

3. N-Acetyl-D-glucosamine(anhydrous)N-Acetylmuramyl-tetrapeptide amidase (periplasm)
   N-Acetyl-D-glucosamine(anhydrous)N-Acetylmuramyl-tetrapeptide + H2O → L-alanine-D-glutamate-meso-2,6-diaminoheptanedioate-D-alanine + N-Acetyl-D-glucosamine(anhydrous)N-Acetylmuramic acid  (periplasm)
   Genes: WP_038359228.1

4. Tetrapeptide (LalaDgluMdapDala) transport via ABC system (periplasm)
   ATP [cytosol] + H2O [cytosol] + L-alanine-D-glutamate-meso-2,6-diaminoheptanedioate-D-alanine [periplasm] → L-alanine-D-glutamate-meso-2,6-diaminoheptanedioate-D-alanine [cytosol] + ADP [cytosol] + H+ [cytosol] + Phosphate [cytosol]
   Genes: (WP_024654439.1 and WP_024655470.1 and WP_024655471.1 and WP_024655472.1 and WP_024655473.1) or (WP_024655470.1 and WP_024655471.1 and WP_024655472.1 and WP_024655473.1 and WP_024655474.1)

5. Tetrapeptide L,D-carboxypeptidase
   L-alanine-D-glutamate-meso-2,6-diaminoheptanedioate-D-alanine + H2O → L-alanine-D-glutamate-meso-2,6-diaminoheptanedioate + D-Alanine  (cytosol)

6. L-alanyl-gamma-D-glutamyl-meso-diaminopimelate hydrolase
   L-alanine-D-glutamate-meso-2,6-diaminoheptanedioate + H2O → Meso-2,6-Diaminoheptanedioate + L-alanine-D-glutamate  (cytosol)

7. L-alanyl-gamma-glutamate epimerase, EC 5.1.1.20
   L-alanine-D-glutamate ⇌ L-alanine-L-glutamate  (cytosol)

8. L-alanyl-gamma-L-glutamate peptidase, EC 3.4.13.18
   L-alanine-L-glutamate + H2O → L-Alanine + L-Glutamate  (cytosol)
   Genes: WP_024654872.1

9. UDP-N-acetylmuramate:L-alanyl-gamma-D-glutamyl-meso-diaminopimelate ligase
   L-alanine-D-glutamate-meso-2,6-diaminoheptanedioate + ATP + UDP-N-acetylmuramate → ADP + H+ + Phosphate + UDP-N-acetylmuramoyl-L-alanyl-D-gamma-glutamyl-meso-2,6-diaminopimelate  (cytosol)

10. GlcNAc-anhMurNAc tetrapeptide transport in via proton symport (periplasm)
   N-Acetyl-D-glucosamine(anhydrous)N-Acetylmuramyl-tetrapeptide [periplasm] + H+ [periplasm] → N-Acetyl-D-glucosamine(anhydrous)N-Acetylmuramyl-tetrapeptide [cytosol] + H+ [cytosol]

11. N-Acetyl-D-glucosamine(anhydrous)N-Acetylmuramyl-tetrapeptide amidase
   N-Acetyl-D-glucosamine(anhydrous)N-Acetylmuramyl-tetrapeptide + H2O → L-alanine-D-glutamate-meso-2,6-diaminoheptanedioate-D-alanine + N-Acetyl-D-glucosamine(anhydrous)N-Acetylmuramic acid  (cytosol)
   Genes: WP_038359228.1

12. N-Acetyl-D-glucosamine(anhydrous)N-Acetylmuramyl beta -1,4-N-acetylglucosaminidase
   N-Acetyl-D-glucosamine(anhydrous)N-Acetylmuramic acid + H2O → N-Acetyl-D-glucosamine + 1,6-anhydrous-N-Acetylmuramate  (cytosol)
   Genes: WP_024654882.1 or WP_024655776.1

13. N-acetylglucosamine kinase, EC 2.7.1.59
   N-Acetyl-D-glucosamine + ATP → N-Acetyl-D-glucosamine 6-phosphate + ADP + H+  (cytosol)

14. 1,6-anhydrous-N-Acetylmuramate kinase
   1,6-anhydrous-N-Acetylmuramate + ATP + H2O → N-acetylmuramate 6-phosphate + ADP + H+  (cytosol)

15. N-Acetyl-D-glucosamine(anhydrous)N-Acetylmuramyl-tetrapeptide L,D-carboxypeptidase
   N-Acetyl-D-glucosamine(anhydrous)N-Acetylmuramyl-tetrapeptide + H2O → D-Alanine + N-Acetyl-D-glucosamine(anhydrous)N-Acetylmuramyl-tripeptide  (cytosol)

16. N-Acetyl-D-glucosamine(anhydrous)N-Acetylmuramyl-tripeptide amidase
   N-Acetyl-D-glucosamine(anhydrous)N-Acetylmuramyl-tripeptide + H2O → L-alanine-D-glutamate-meso-2,6-diaminoheptanedioate + N-Acetyl-D-glucosamine(anhydrous)N-Acetylmuramic acid  (cytosol)
   Genes: WP_038359228.1

17. N-Acetyl-D-glucosamine(anhydrous)N-Acetylmuramyl-tripeptide beta -1,4-N-acetylglucosaminidase
   N-Acetyl-D-glucosamine(anhydrous)N-Acetylmuramyl-tripeptide + H2O → N-Acetyl-D-glucosamine + 1,6-anhydrous-N-Acetylmuramyl-tripeptide  (cytosol)
   Genes: WP_024654882.1 or WP_024655776.1

18. Anhydrous-N-Acetylmuramyl-tripeptide amidase
   1,6-anhydrous-N-Acetylmuramyl-tripeptide + H2O → L-alanine-D-glutamate-meso-2,6-diaminoheptanedioate + 1,6-anhydrous-N-Acetylmuramate  (cytosol)
   Genes: WP_038359228.1

19. N-Acetyl-D-glucosamine(anhydrous)N-Acetylmuramyl-tetrapeptide beta -1,4-N-acetylglucosaminidase
   N-Acetyl-D-glucosamine(anhydrous)N-Acetylmuramyl-tetrapeptide + H2O → N-Acetyl-D-glucosamine + 1,6-anhydrous-N-Acetylmuramyl-tetrapeptide  (cytosol)
   Genes: WP_024654882.1 or WP_024655776.1

20. Anhydrous-N-Acetylmuramyl-tetrapeptide amidase
   1,6-anhydrous-N-Acetylmuramyl-tetrapeptide + H2O → L-alanine-D-glutamate-meso-2,6-diaminoheptanedioate-D-alanine + 1,6-anhydrous-N-Acetylmuramate  (cytosol)
   Genes: WP_038359228.1

21. Murein D,D-endopeptidase (murein4px4p) (periplasm)
   H2O + Two disacharide linked murein units, tetrapeptide corsslinked tetrapeptide (A2pm->D-ala) (middle of chain) → Two linked disacharide tetrapeptide murein units (uncrosslinked, middle of chain)  (periplasm)

22. Murein lytic transglycosylase (murein4p4p) (periplasm)
   Two linked disacharide tetrapeptide murein units (uncrosslinked, middle of chain) → 2 N-Acetyl-D-glucosamine(anhydrous)N-Acetylmuramyl-tetrapeptide  (periplasm)
   Genes: WP_051373910.1

23. Murein L,D-endopeptidase (murein3px3p) (periplasm)
   H2O + Two disacharide linked murein units, tripeptide crosslinked tripeptide (A2pm->A2pm) (middle of chain) → Two linked disacharide tripeptide murein units (uncrosslinked, middle of chain)  (periplasm)
   Genes: WP_024654804.1 or WP_024655010.1 or WP_024655535.1

24. Murein lytic transglycosylase (murein3p3p) (periplasm)
   Two linked disacharide tripeptide murein units (uncrosslinked, middle of chain) → 2 N-Acetyl-D-glucosamine(anhydrous)N-Acetylmuramyl-tripeptide  (periplasm)
   Genes: WP_051373910.1

25. N-Acetyl-D-glucosamine(anhydrous)N-Acetylmuramyl-tripeptide amidase (periplasm)
   N-Acetyl-D-glucosamine(anhydrous)N-Acetylmuramyl-tripeptide + H2O → L-alanine-D-glutamate-meso-2,6-diaminoheptanedioate + N-Acetyl-D-glucosamine(anhydrous)N-Acetylmuramic acid  (periplasm)
   Genes: WP_038359228.1

26. Tripeptide (LalaDgluMdap) transport via ABC system (periplasm)
   ATP [cytosol] + H2O [cytosol] + L-alanine-D-glutamate-meso-2,6-diaminoheptanedioate [periplasm] → L-alanine-D-glutamate-meso-2,6-diaminoheptanedioate [cytosol] + ADP [cytosol] + H+ [cytosol] + Phosphate [cytosol]
   Genes: (WP_024655470.1 and WP_024655471.1 and WP_024655472.1 and WP_024655473.1 and WP_024655474.1) or (WP_024655470.1 and WP_024655471.1 and WP_024655472.1 and WP_024655473.1 and WP_024655475.1)

27. Murein L,D-endopeptidase (murein5px3p) (periplasm)
   H2O + Two disacharide linked murein units, pentapeptide corsslinked tripeptide (A2pm->A2pm) (middle of chain) → Two linked disacharide pentapeptide and tripeptide murein units (uncrosslinked, middle of chain)  (periplasm)
   Genes: WP_024654804.1 or WP_024655010.1 or WP_024655535.1

28. Murein lytic transglycosylase (murein4p3p) (periplasm)
   Two linked disacharide tetrapeptide and tripeptide murein units (uncrosslinked, middle of chain) → N-Acetyl-D-glucosamine(anhydrous)N-Acetylmuramyl-tripeptide + N-Acetyl-D-glucosamine(anhydrous)N-Acetylmuramyl-tetrapeptide  (periplasm)
   Genes: WP_051373910.1